One subsystem of EMBL GEMs Sedimenticola thiotaurini SIP G1, a genome-scale metabolic model of Sedimenticola thiotaurini SIP G1: 14 reactions and 19 genes.
The model file names no subsystems; reactions are grouped by the subsystem or pathway that their identifiers have in BiGG, VMH, KEGG or MetaCyc, so a group may be only a fragment of its pathway.

1. Alcohol dehydrogenase (ethanol, NADP), EC 1.1.1.1, 1.1.1.184, 1.1.1.2
   Ethanol + NADP+ <-> Acetaldehyde + H+ + NADPH  (cytosol)
   Genes: WP_046859320.1

2. Enolase, EC 4.2.1.11
   D-Glycerate 2-phosphate <-> H2O + Phosphoenolpyruvate  (cytosol)
   Genes: WP_046859153.1

3. Pyruvate kinase, EC 2.7.1.40
   ADP + H+ + Phosphoenolpyruvate -> ATP + Pyruvate  (cytosol)
   Genes: WP_046858561.1 or WP_046859497.1

4. L-lactate dehydrogenase, EC 1.1.1.27
   L-Lactate + NAD+ <-> H+ + NADH + Pyruvate  (cytosol)

5. Pyruvate dehydrogenase, EC 2.3.1.12
   CoA + NAD+ + Pyruvate -> Acetyl-CoA + CO2 + NADH  (cytosol)
   Genes: (WP_046858110.1 and WP_046858111.1 and WP_082116969.1) or (WP_046858111.1 and WP_046860504.1 and WP_082116969.1)

6. Pyruvate-ferredoxin oxidoreductase, EC 1.2.7.1, 1.2.7.11
   CoA + Pyruvate + 2 Oxidized ferredoxin -> Acetyl-CoA + CO2 + H+ + 2 Reduced ferredoxin  (cytosol)
   Genes: WP_046860429.1

7. Phosphoenolpyruvate synthase, EC 2.7.9.2
   ATP + H2O + Pyruvate -> AMP + 2 H+ + Phosphoenolpyruvate + Phosphate  (cytosol)
   Genes: WP_046859176.1

8. Phosphofructokinase, EC 2.7.1.11
   ATP + D-Fructose 6-phosphate -> ADP + D-Fructose 1,6-bisphosphate + H+  (cytosol)
   Genes: WP_082117140.1

9. Fructose-bisphosphate aldolase, EC 4.1.2.13
   D-Fructose 1,6-bisphosphate <-> Dihydroxyacetone phosphate + Glyceraldehyde 3-phosphate  (cytosol)
   Genes: WP_046859496.1

10. Triose-phosphate isomerase, EC 5.3.1.1
   Dihydroxyacetone phosphate <-> Glyceraldehyde 3-phosphate  (cytosol)
   Genes: WP_046859282.1

11. Glyceraldehyde-3-phosphate dehydrogenase, EC 1.2.1.59
   Glyceraldehyde 3-phosphate + NAD+ + Phosphate <-> 3-Phospho-D-glyceroyl phosphate + H+ + NADH  (cytosol)
   Genes: WP_046859499.1 or WP_046859700.1 or WP_046860085.1

12. Glyceraldehyde-3-phosphate dehydrogenase (NAD(P)+) (phosphorylating), EC 1.2.1.59
   3-Phospho-D-glyceroyl phosphate + H+ + NADPH -> Glyceraldehyde 3-phosphate + NADP+ + Phosphate  (cytosol)
   Genes: WP_046860085.1

13. Phosphoglycerate kinase, EC 2.7.2.3
   3-Phospho-D-glycerate + ATP <-> 3-Phospho-D-glyceroyl phosphate + ADP  (cytosol)
   Genes: WP_046859498.1

14. Phosphoglycerate mutase, EC 5.4.2.12
   D-Glycerate 2-phosphate <-> 3-Phospho-D-glycerate  (cytosol)
   Genes: WP_046858933.1 or WP_046860012.1

Subsystem: Glycolysis / Gluconeogenesis